# Cellular respiration > oxidative phosphorylation > NADH dehydrogenase complex > non-core modules > alpha subcomplex > component NDUFA13

Organism: Oryza sativa ssp. japonica
Source: MapMan bin assignment (PLAZA 5.0)

Genes assigned to this bin (1):
- LOC4331914 (NADH dehydrogenase [ubiquinone] 1 alpha subcomplex subunit 13-B)

Identifier: 2.4.1.4.1.10
Parent bin: Cellular respiration > oxidative phosphorylation > NADH dehydrogenase complex > non-core modules > alpha subcomplex
